ecModel_batch_curated (Yeast-Species-GEMs, ec_Eremothecium_sinecaudum_GEM): Alanine, aspartate and glutamate metabolism
Organism: Eremothecium sinecaudum
39 reactions and 19 genes.

1. adenylosuccinate lyase (AICAR) (r_0151), EC 4.3.2.2
   5'-phosphoribosyl-4-(N-succinocarboxamide)-5-aminoimidazole => AICAR + fumarate  (cytoplasm)
   Genes: ADE13 [A0A109UX25_9SACH]

2. adenylosuccinate lyase (reversible) (r_0152_REV), EC 4.3.2.2
   AMP + fumarate => adenylo-succinate  (cytoplasm)
   Genes: ADE13 [A0A109UX25_9SACH]

3. adenylosuccinate lyase (r_0152), EC 4.3.2.2
   adenylo-succinate => AMP + fumarate  (cytoplasm)
   Genes: ADE13 [A0A109UX25_9SACH]

4. argininosuccinate lyase (reversible) (r_0207_REV), EC 4.3.2.1
   fumarate + L-arginine => (N(omega)-L-arginino)succinic acid  (cytoplasm)
   Genes: ARG4 [YHR018C]

5. argininosuccinate lyase (r_0207), EC 4.3.2.1
   (N(omega)-L-arginino)succinic acid => fumarate + L-arginine  (cytoplasm)
   Genes: ARG4 [YHR018C]

6. argininosuccinate synthase (reversible) (r_0208_REV), EC 6.3.4.5
   (N(omega)-L-arginino)succinic acid + AMP + diphosphate + H+ => ATP + L-aspartate + L-citrulline  (cytoplasm)
   Genes: ARG1 [A0A120K181_9SACH]

7. argininosuccinate synthase (r_0208), EC 6.3.4.5
   ATP + L-aspartate + L-citrulline => (N(omega)-L-arginino)succinic acid + AMP + diphosphate + H+  (cytoplasm)
   Genes: ARG1 [A0A120K181_9SACH]

8. asparagine synthase (glutamine-hydrolysing) (r_0211), EC 6.3.5.4
   ATP + H2O + L-aspartate + L-glutamine => AMP + diphosphate + H+ + L-asparagine + L-glutamate  (cytoplasm)
   Genes: ASN2 [YGR124W] or AW171_hschr63947 [A0A120K2L7_9SACH]

9. L-asparaginase (r_0679), EC 3.5.1.1
   H2O + L-asparagine => ammonium + L-aspartate  (cytoplasm)
   Genes: ASP1 [A0A120K1U2_9SACH]

10. aspartate carbamoyltransferase (r_0214), EC 2.1.3.2, 6.3.5.5
   carbamoyl phosphate + L-aspartate => H+ + N-carbamoyl-L-aspartate + phosphate  (cytoplasm)
   Genes: A0A120K188_9SACH

11. adenylosuccinate synthase (No1) (r_0153No1)
   GTP + IMP + L-aspartate + 5.0505e-05 prot_A0A109UXP3 => adenylo-succinate + GDP + 2 H+ + phosphate  (cytoplasm)
   Genes: ADE12 [A0A109UXP3_9SACH]

12. aspartate transaminase (arm) (arm_r_0216)
   2-oxoglutarate + L-aspartate => pmet_r_0216  (cytoplasm)
   Genes: AAT2 [A0A0X8HUJ6_9SACH] or AAT1 [A0A125RDX8_9SACH]

13. aspartate transaminase (No1) (r_0216No1)
   pmet_r_0216 + 8.6266e-07 prot_A0A0X8HUJ6 => L-glutamate + oxaloacetate  (cytoplasm)
   Genes: AAT2 [A0A0X8HUJ6_9SACH]

14. glutamate dehydrogenase (NAD) (No1) (r_0470No1)
   H2O + L-glutamate + NAD + 1.1574e-05 prot_A0A0X8HVJ3 => 2-oxoglutarate + ammonium + H+ + NADH  (cytoplasm)
   Genes: GDH2 [A0A0X8HVJ3_9SACH]

15. glutamate dehydrogenase (NADP) (r_0471), EC 1.4.1.4
   2-oxoglutarate + ammonium + H+ + NADPH => H2O + L-glutamate + NADP(+)  (cytoplasm)
   Genes: GDH1 [YOR375C]

16. glutamine synthetase (No1) (r_0476No1)
   ammonium + ATP + L-glutamate + 5.2709e-06 prot_A0A0X8HWV9 => ADP + H+ + L-glutamine + phosphate  (cytoplasm)
   Genes: GLN1 [A0A0X8HWV9_9SACH]

17. glutamate synthase (NADH2) (r_0472), EC 1.4.1.14
   2-oxoglutarate + H+ + L-glutamine + NADH => 2 L-glutamate + NAD  (cytoplasm)
   Genes: GLT1 [A0A109UYQ4_9SACH]

18. aspartate transaminase (reversible) (arm) (arm_r_0216_REV)
   L-glutamate + oxaloacetate => pmet_r_0216_REV  (cytoplasm)
   Genes: AAT2 [A0A0X8HUJ6_9SACH] or AAT1 [A0A125RDX8_9SACH]

19. aspartate transaminase (reversible) (No1) (r_0216_REVNo1)
   4.8393e-07 prot_A0A0X8HUJ6 + pmet_r_0216_REV => 2-oxoglutarate + L-aspartate  (cytoplasm)
   Genes: AAT2 [A0A0X8HUJ6_9SACH]

20. L-erythro-4-hydroxyglutamate:2-oxoglutarate aminotransferase (No1) (r_0681No1)
   2-oxoglutarate + erythro-4-hydroxy-L-glutamic acid + 8.6266e-07 prot_A0A0X8HUJ6 => 4-hydroxy-2-oxoglutarate + L-glutamate  (cytoplasm)
   Genes: AAT2 [A0A0X8HUJ6_9SACH]

21. aspartate transaminase (reversible) (No2) (r_0216_REVNo2)
   4.8393e-07 prot_A0A125RDX8 + pmet_r_0216_REV => 2-oxoglutarate + L-aspartate  (cytoplasm)
   Genes: AAT1 [A0A125RDX8_9SACH]

22. glutamine-fructose-6-phosphate transaminase (r_0477), EC 2.6.1.16
   D-fructose 6-phosphate + L-glutamine => alpha-D-glucosamine 6-phosphate + L-glutamate  (cytoplasm)
   Genes: AW171_hschr2389 [A0A109UX04_9SACH]

23. phosphoribosylpyrophosphate amidotransferase (No1) (r_0915No1)
   H2O + L-glutamine + PRPP + 9.7982e-05 prot_A0A0X8HV53 => 5-phosphoribosylamine + diphosphate + L-glutamate  (cytoplasm)
   Genes: ADE4 [A0A0X8HV53_9SACH]

24. succinate-semialdehyde dehydrogenase (NADP) (No1) (r_1023No1)
   H2O + NADP(+) + succinic semialdehyde + 1.2291e-05 prot_A0A109UYA4 => 2 H+ + NADPH + succinate  (cytoplasm)
   Genes: UGA2 [A0A109UYA4_9SACH]

25. aspartate transaminase (No2) (r_0216No2)
   pmet_r_0216 + 8.6266e-07 prot_A0A125RDX8 => L-glutamate + oxaloacetate  (cytoplasm)
   Genes: AAT1 [A0A125RDX8_9SACH]

26. aspartate transaminase (r_0217), EC 2.6.1.1
   L-glutamate + oxaloacetate => 2-oxoglutarate + L-aspartate  (mitochondrion)
   Genes: AAT1 [A0A125RDX8_9SACH]

27. L-alanine transaminase (r_0674), EC 2.6.1.2
   2-oxoglutarate + L-alanine => L-glutamate + pyruvate  (mitochondrion)
   Genes: AW171_hschr2447 [A0A120K115_9SACH]

28. L-alanine transaminase (reversible) (r_0674_REV), EC 2.6.1.2
   L-glutamate + pyruvate => 2-oxoglutarate + L-alanine  (mitochondrion)
   Genes: AW171_hschr2447 [A0A120K115_9SACH]

29. L-erythro-4-hydroxyglutamate:2-oxoglutarate aminotransferase (r_0682), EC 2.6.1.1
   2-oxoglutarate + erythro-4-hydroxy-L-glutamic acid => 4-hydroxy-2-oxoglutarate + L-glutamate  (mitochondrion)
   Genes: AAT1 [A0A125RDX8_9SACH]

30. 1-pyrroline-5-carboxylate dehydrogenase (reversible) (No1) (r_0012_REVNo1)
   H+ [mitochondrion] + L-glutamate [mitochondrion] + NADH [mitochondrion] + 0.00018519 prot_A0A109UXD0 [cytoplasm] => 1-pyrroline-5-carboxylate [mitochondrion] + 2 H2O [mitochondrion] + NAD [mitochondrion]
   Genes: PUT2 [A0A109UXD0_9SACH]

31. 1-pyrroline-5-carboxylate dehydrogenase (No1) (r_0012No1)
   1-pyrroline-5-carboxylate [mitochondrion] + 2 H2O [mitochondrion] + NAD [mitochondrion] + 0.00018519 prot_A0A109UXD0 [cytoplasm] => H+ [mitochondrion] + L-glutamate [mitochondrion] + NADH [mitochondrion]
   Genes: PUT2 [A0A109UXD0_9SACH]

32. aspartate transaminase (No1) (r_0218No1)
   2-oxoglutarate [peroxisome] + L-aspartate [peroxisome] + 8.6266e-07 prot_A0A0X8HUJ6 [cytoplasm] => L-glutamate [peroxisome] + oxaloacetate [peroxisome]
   Genes: AAT2 [A0A0X8HUJ6_9SACH]

33. tyrosine transaminase (No1) (r_1065No1)
   3-(4-hydroxyphenyl)pyruvate [peroxisome] + L-glutamate [peroxisome] + 4.1459e-07 prot_A0A0X8HUJ6 [cytoplasm] => 2-oxoglutarate [peroxisome] + L-tyrosine [peroxisome]
   Genes: AAT2 [A0A0X8HUJ6_9SACH]

34. L-erythro-4-hydroxyglutamate:2-oxoglutarate aminotransferase (No1) (r_0683No1)
   2-oxoglutarate [peroxisome] + erythro-4-hydroxy-L-glutamic acid [peroxisome] + 8.6266e-07 prot_A0A0X8HUJ6 [cytoplasm] => 4-hydroxy-2-oxoglutarate [peroxisome] + L-glutamate [peroxisome]
   Genes: AAT2 [A0A0X8HUJ6_9SACH]

35. aspartate transaminase (reversible) (No1) (r_0218_REVNo1)
   L-glutamate [peroxisome] + oxaloacetate [peroxisome] + 4.8393e-07 prot_A0A0X8HUJ6 [cytoplasm] => 2-oxoglutarate [peroxisome] + L-aspartate [peroxisome]
   Genes: AAT2 [A0A0X8HUJ6_9SACH]

36. L-1-pyrroline-3-hydroxy-5-carboxylate dehydrogenase (No1) (r_0672No1)
   1-pyrroline-3-hydroxy-5-carboxylic acid [mitochondrion] + 2 H2O [mitochondrion] + NAD [mitochondrion] + 0.00018519 prot_A0A109UXD0 [cytoplasm] => erythro-4-hydroxy-L-glutamic acid [mitochondrion] + H+ [mitochondrion] + NADH [mitochondrion]
   Genes: PUT2 [A0A109UXD0_9SACH]

37. L-1-pyrroline-3-hydroxy-5-carboxylate dehydrogenase (reversible) (No1) (r_0672_REVNo1)
   erythro-4-hydroxy-L-glutamic acid [mitochondrion] + H+ [mitochondrion] + NADH [mitochondrion] + 0.00018519 prot_A0A109UXD0 [cytoplasm] => 1-pyrroline-3-hydroxy-5-carboxylic acid [mitochondrion] + 2 H2O [mitochondrion] + NAD [mitochondrion]
   Genes: PUT2 [A0A109UXD0_9SACH]

38. L-4-hydroxyglutamate semialdehyde dehydrogenase (reversible) (No1) (r_0673_REVNo1)
   erythro-4-hydroxy-L-glutamic acid [mitochondrion] + 2 H+ [mitochondrion] + NADH [mitochondrion] + 0.00018519 prot_A0A109UXD0 [cytoplasm] => H2O [mitochondrion] + L-4-hydroxyglutamic semialdehyde [mitochondrion] + NAD [mitochondrion]
   Genes: PUT2 [A0A109UXD0_9SACH]

39. L-4-hydroxyglutamate semialdehyde dehydrogenase (No1) (r_0673No1)
   H2O [mitochondrion] + L-4-hydroxyglutamic semialdehyde [mitochondrion] + NAD [mitochondrion] + 0.00018519 prot_A0A109UXD0 [cytoplasm] => erythro-4-hydroxy-L-glutamic acid [mitochondrion] + 2 H+ [mitochondrion] + NADH [mitochondrion]
   Genes: PUT2 [A0A109UXD0_9SACH]

Genes: ADE13, ARG4, ARG1, ASN2, AW171_hschr63947, A0A120K188_9SACH, AAT1, GDH1, GLT1, AW171_hschr2389, AW171_hschr2447, ASP1, PUT2, ADE12, AAT2, GDH2, GLN1, ADE4, UGA2